Thiamine diphosphate biosynthesis in Methanothermococcus okinawensis IH1

Class: Cofactor biosynthesis. Proteins placed by automatic annotation (unreviewed entries).

Sub-pathway: thiamine diphosphate from thiamine phosphate
Step 1 of 1: thiamine-phosphate kinase (EC 2.7.4.16). Genes: thiL (Metok_1580, F8AKK7)
  thiamine phosphate + ATP = thiamine diphosphate + ADP [RHEA:15913]

Not placed at a step:
Member: tRNA uracil 4-sulfurtransferase (EC 2.8.1.4). Genes: thiI (Metok_0498, F8AL42)
  [ThiI sulfur-carrier protein]-S-sulfanyl-L-cysteine + a uridine in tRNA + 2 reduced [2Fe-2S]-[ferredoxin] + ATP + H(+) = [ThiI sulfur-carrier protein]-L-cysteine + a 4-thiouridine in tRNA + 2 oxidized [2Fe-2S]-[ferredoxin] + AMP + diphosphate [RHEA:24176]
  [ThiS sulfur-carrier protein]-C-terminal Gly-Gly-AMP + S-sulfanyl-L-cysteinyl-[cysteine desulfurase] + AH2 = [ThiS sulfur-carrier protein]-C-terminal-Gly-aminoethanethioate + L-cysteinyl-[cysteine desulfurase] + A + AMP + 2 H(+) [RHEA:43340]
Member: phosphomethylpyrimidine synthase (EC 4.1.99.17). Genes: thiC (Metok_0091, F8AMW4)
  5-amino-1-(5-phospho-beta-D-ribosyl)imidazole + S-adenosyl-L-methionine = 4-amino-2-methyl-5-(phosphooxymethyl)pyrimidine + CO + 5'-deoxyadenosine + formate + L-methionine + 3 H(+) [RHEA:24840]
Member: sulfide-dependent adenosine diphosphate thiazole synthase (EC 2.4.2.59). Genes: thi4 (Metok_0500, F8AL44)
  hydrogen sulfide + glycine + NAD(+) = ADP-5-ethyl-4-methylthiazole-2-carboxylate + nicotinamide + 3 H2O + H(+) [RHEA:55704]
